Adenosylcobalamin biosynthesis in Streptomyces davaonensis JCM 4913

Class: Cofactor biosynthesis. Proteins placed by automatic annotation (unreviewed entries).

Sub-pathway: adenosylcobalamin from cob(II)yrinate a,c-diamide
Step 2 of 7: corrinoid adenosyltransferase (EC 2.5.1.17). Genes: BN159_3031 (K4R2W5)
  2 cob(II)yrinate a,c diamide + reduced [electron-transfer flavoprotein] + 2 ATP = 2 adenosylcob(III)yrinate a,c-diamide + 2 triphosphate + oxidized [electron-transfer flavoprotein] + 3 H(+) [RHEA:11528]
  2 cob(II)alamin + reduced [electron-transfer flavoprotein] + 2 ATP = 2 adenosylcob(III)alamin + 2 triphosphate + oxidized [electron-transfer flavoprotein] + 3 H(+) [RHEA:28671]
Step 5 of 7: adenosylcobinamide-phosphate guanylyltransferase (EC 2.7.7.62); adenosylcobinamide kinase (EC 2.7.1.156). Genes: BN159_6262 (K4R2Y6)
  adenosylcob(III)inamide phosphate + GTP + H(+) = adenosylcob(III)inamide-GDP + diphosphate [RHEA:22712]
  adenosylcob(III)inamide + GTP = adenosylcob(III)inamide phosphate + GDP + H(+) [RHEA:15765]
  adenosylcob(III)inamide + ATP = adenosylcob(III)inamide phosphate + ADP + H(+) [RHEA:15769]
Step 7 of 7: adenosylcobinamide-GDP ribazoletransferase (EC 2.7.8.26). Genes: cobS (BN159_6258, K4RBG6)
  alpha-ribazole + adenosylcob(III)inamide-GDP = adenosylcob(III)alamin + GMP + H(+) [RHEA:16049]
  alpha-ribazole 5'-phosphate + adenosylcob(III)inamide-GDP = adenosylcob(III)alamin 5'-phosphate + GMP + H(+) [RHEA:23560]

Not placed at a step:
Other members. Genes: cbiN (BN159_0712, K4QSR1), cbiM (BN159_0711, K4QW78), cobK (BN159_1554, K4QY01), BN159_6662 (K4R437), BN159_6667 (K4R441), cobQ (BN159_6672, K4R448), cobL1 (BN159_6664, K4RBW6), BN159_6663 (K4RCF3), cobD (BN159_6673, K4RCG1), BN159_7028 (K4RD81)
